AGORA2 Klebsiella pneumoniae ERR2221118: ROS detoxification
Organism: Klebsiella pneumoniae ERR2221118
3 reactions and 6 genes.
Reactions are grouped by the subsystem they have in other AGORA2 strains.

1. Superoxide Dismutase, EC 1.15.1.1
   2 H+ + 2 superoxide → Hydrogen peroxide + O2  (cytoplasm)
   Genes: ERR2221118.contigs.RAST.CDS.1446 or ERR2221118.contigs.RAST.CDS.826 or ERR2221118.contigs.RAST.CDS.816
   KEGG R00275; MetaNetX MNXR104498

2. hydrogen peroxide reductase (thioredoxin), EC 1.11.1.7
   Hydrogen peroxide + Reduced thioredoxin → 2 H2O + Oxidized thioredoxin  (cytoplasm)
   Genes: ERR2221118.contigs.RAST.CDS.4090
   MetaNetX MNXR84323

3. Hydrogen-Peroxide:Hydrogen-Peroxide Oxidoreductase Ec:1.11.1.6
   2 Hydrogen peroxide → 2 H2O + O2  (cytoplasm)
   Genes: ERR2221118.contigs.RAST.CDS.3783 or ERR2221118.contigs.RAST.CDS.5111
   MetaNetX MNXR1045

Genes: ERR2221118.contigs.RAST.CDS.1446, ERR2221118.contigs.RAST.CDS.826, ERR2221118.contigs.RAST.CDS.816, ERR2221118.contigs.RAST.CDS.4090, ERR2221118.contigs.RAST.CDS.3783, ERR2221118.contigs.RAST.CDS.5111